# Phytohormone action > cytokinin > perception and signal transduction > receptor protein (AHK)

Organism: Malus domestica
Source: MapMan bin assignment (PLAZA 5.0)

Genes assigned to this bin (7):
MD09G1121900, MD13G1017000, MD13G1120900, MD16G1014900, MD16G1068400, MD16G1120900, MD17G1113000

Identifier: 11.4.2.1
Parent bin: Phytohormone action > cytokinin > perception and signal transduction
